Alanine, aspartate and glutamate metabolism - eko
KEGG pathway eko00250
Organism: eko
Derived from the reference map by orthology, which does not show that the pathway is active here.
Class: Metabolism > Amino acid metabolism

[GABA (gamma-Aminobutyrate) shunt (module M00027, complete in this genome)]
1) L-Glutamate => 4-Aminobutanoate. L-Glutamate <=> 4-Aminobutanoate + CO2 (R00261, EC 4.1.1.15). Catalysed by glutamate decarboxylase: EKO11_2326, EKO11_0222.
2) 4-Aminobutanoate <=> Succinate semialdehyde. 4-Aminobutanoate + 2-Oxoglutarate <=> Succinate semialdehyde + L-Glutamate (R01648, EC 2.6.1.19). Catalysed by 4-aminobutyrate aminotransferase: EKO11_2548; 4-aminobutyrate aminotransferase / (S)-3-amino-2-methylpropionate transaminase / 5-aminovalerate transaminase: EKO11_1109.
3) Succinate semialdehyde => Succinate. Succinate semialdehyde + NAD+ + H2O <=> Succinate + NADH + H+ (R00713, EC 1.2.1.16, 1.2.1.24). Catalysed by succinate-semialdehyde dehydrogenase / glutarate-semialdehyde dehydrogenase: EKO11_1110; succinate-semialdehyde dehydrogenase: EKO11_2291. Alternatively: Succinate semialdehyde + NADP+ + H2O <=> Succinate + NADPH + H+ (R00714, EC 1.2.1.16, 1.2.1.79). Catalysed by succinate-semialdehyde dehydrogenase / glutarate-semialdehyde dehydrogenase: EKO11_1110; succinate-semialdehyde dehydrogenase: EKO11_2291.

[Further reactions]
- L-Glutamate <=> Ammonia + 2-Oxoglutarate. L-Glutamate + NADP+ + H2O <=> 2-Oxoglutarate + Ammonia + NADPH + H+ (R00248, EC 1.4.1.13, 1.4.1.4). Catalysed by glutamate dehydrogenase (NADP+): EKO11_2014; glutamate synthase (NADPH) large chain: EKO11_0506; glutamate synthase (NADPH) small chain: EKO11_0505.
- L-Glutamine + 2-Oxoglutarate => L-Glutamate. 2 L-Glutamate + NADP+ <=> L-Glutamine + 2-Oxoglutarate + NADPH + H+ (R00114, EC 1.4.1.13). Catalysed by glutamate synthase (NADPH) large chain: EKO11_0506; glutamate synthase (NADPH) small chain: EKO11_0505.
- L-Glutamate => L-Glutamine. ATP + L-Glutamate + Ammonia <=> ADP + Orthophosphate + L-Glutamine (R00253, EC 6.3.1.2). Catalysed by glutamine synthetase: EKO11_4492.
- L-Glutamine => Ammonia + L-Glutamate. L-Glutamine + H2O <=> L-Glutamate + Ammonia (R00256, EC 3.5.1.2, 6.3.5.5). Catalysed by glutaminase: EKO11_2292, EKO11_3362; carbamoyl-phosphate synthase large subunit: EKO11_3880; carbamoyl-phosphate synthase small subunit: EKO11_3881.
- L-Glutamine => Carbamoyl phosphate. 2 ATP + L-Glutamine + HCO3- + H2O <=> 2 ADP + Orthophosphate + L-Glutamate + Carbamoyl phosphate (R00575, EC 6.3.5.5). Catalysed by carbamoyl-phosphate synthase large subunit: EKO11_3880; carbamoyl-phosphate synthase small subunit: EKO11_3881.
- 2-Oxoglutaramate => 2-Oxoglutarate. 2-Oxoglutaramate + H2O <=> 2-Oxoglutarate + Ammonia (R00269, EC 3.5.1.3). Catalysed by omega-amidase: EKO11_3682.
- L-Glutamine => D-Glucosamine 6-phosphate. L-Glutamine + D-Fructose 6-phosphate <=> L-Glutamate + D-Glucosamine 6-phosphate (R00768, EC 2.6.1.16). Catalysed by glutamine---fructose-6-phosphate transaminase (isomerizing): EKO11_4616.
- L-Glutamine => 5-Phosphoribosylamine. 5-Phosphoribosylamine + Diphosphate + L-Glutamate <=> L-Glutamine + 5-Phospho-alpha-D-ribose 1-diphosphate + H2O (R01072, EC 2.4.2.14). Catalysed by amidophosphoribosyltransferase: EKO11_1453.
- (S)-1-Pyrroline-5-carboxylate <=> L-Glutamate. (S)-1-Pyrroline-5-carboxylate + NAD+ + 2 H2O <=> L-Glutamate + NADH + H+ (R00707, EC 1.2.1.88). Catalysed by RHH-type transcriptional regulator, proline utilization regulon repressor / proline dehydrogenase / delta 1-pyrroline-5-carboxylate dehydrogenase: EKO11_2816.
- (S)-1-Pyrroline-5-carboxylate <=> L-Glutamate. (S)-1-Pyrroline-5-carboxylate + NADP+ + 2 H2O <=> L-Glutamate + NADPH + H+ (R00708, EC 1.2.1.88). Catalysed by RHH-type transcriptional regulator, proline utilization regulon repressor / proline dehydrogenase / delta 1-pyrroline-5-carboxylate dehydrogenase: EKO11_2816.
- L-Alanine <=> Pyruvate. L-Alanine + 2-Oxoglutarate <=> Pyruvate + L-Glutamate (R00258, EC 2.6.1.2). Catalysed by alanine-synthesizing transaminase: EKO11_1475.
- 2-Oxosuccinamate => Oxaloacetate. 2-Oxosuccinamate + H2O <=> Oxaloacetate + Ammonia (R00348, EC 3.5.1.3). Catalysed by omega-amidase: EKO11_3682.
- L-Aspartate <=> Oxaloacetate. L-Aspartate + 2-Oxoglutarate <=> Oxaloacetate + L-Glutamate (R00355, EC 2.6.1.1). Catalysed by aspartate aminotransferase: EKO11_2902.
- L-Aspartate => Oxaloacetate. L-Aspartate + H2O + Oxygen <=> Oxaloacetate + Ammonia + Hydrogen peroxide (R00357, EC 1.4.3.16). Catalysed by L-aspartate oxidase: EKO11_1159.
- L-Aspartate => L-Asparagine. ATP + L-Aspartate + Ammonia <=> AMP + Diphosphate + L-Asparagine (R00483, EC 6.3.1.1). Catalysed by aspartate--ammonia ligase: EKO11_4601.
- L-Asparagine => L-Aspartate. L-Asparagine + H2O <=> L-Aspartate + Ammonia (R00485, EC 3.5.1.1). Catalysed by L-asparaginase: EKO11_2008, EKO11_0771; L-asparaginase / beta-aspartyl-peptidase: EKO11_3057.
- L-Aspartate => Fumarate. L-Aspartate <=> Fumarate + Ammonia (R00490, EC 4.3.1.1). Catalysed by aspartate ammonia-lyase: EKO11_4179.
- L-Aspartate <=> L-Asparagine. ATP + L-Aspartate + L-Glutamine + H2O <=> AMP + Diphosphate + L-Asparagine + L-Glutamate (R00578, EC 6.3.5.4). Catalysed by asparagine synthase (glutamine-hydrolysing): EKO11_3203.
- L-Aspartate => N6-(1,2-Dicarboxyethyl)-AMP. GTP + IMP + L-Aspartate <=> GDP + Orthophosphate + N6-(1,2-Dicarboxyethyl)-AMP (R01135, EC 6.3.4.4). Catalysed by adenylosuccinate synthase: EKO11_4135.
- N6-(1,2-Dicarboxyethyl)-AMP => Fumarate. N6-(1,2-Dicarboxyethyl)-AMP <=> Fumarate + AMP (R01083, EC 4.3.2.2). Catalysed by adenylosuccinate lyase: EKO11_2703.
- L-Aspartate => N-Carbamoyl-L-aspartate. Carbamoyl phosphate + L-Aspartate <=> Orthophosphate + N-Carbamoyl-L-aspartate (R01397, EC 2.1.3.2). Catalysed by aspartate carbamoyltransferase catalytic subunit: EKO11_4066; aspartate carbamoyltransferase regulatory subunit: EKO11_4067.
- L-Aspartate => N-(L-Arginino)succinate. ATP + L-Citrulline + L-Aspartate <=> AMP + Diphosphate + N-(L-Arginino)succinate (R01954, EC 6.3.4.5). Catalysed by argininosuccinate synthase: EKO11_0545.
- N-(L-Arginino)succinate => Fumarate. N-(L-Arginino)succinate <=> Fumarate + L-Arginine (R01086, EC 4.3.2.1). Catalysed by argininosuccinate lyase: EKO11_4352.

[Compounds on the reference map, across all species]
Ammonia; Pyruvate; L-Glutamate; 2-Oxoglutarate; Oxaloacetate; L-Alanine; Succinate; L-Aspartate; L-Glutamine; Fumarate; L-Asparagine; Citrate; Carbamoyl phosphate; Succinate semialdehyde; 4-Aminobutanoate; D-Glucosamine 6-phosphate; D-Aspartate; N-Carbamoyl-L-aspartate; 2-Oxoglutaramate; N-Acetyl-L-aspartate; 2-Oxosuccinamate; 5-Phosphoribosylamine; N-(L-Arginino)succinate; N6-(1,2-Dicarboxyethyl)-AMP; (S)-1-Pyrroline-5-carboxylate; N-Acetylaspartylglutamate; beta-Citryl-L-glutamate; N-Acetylaspartylglutamylglutamate

[Modules complete in this genome]
- GABA (gamma-Aminobutyrate) shunt (M00027)

[Related pathways]
- Glycolysis / Gluconeogenesis; Citrate cycle (TCA cycle); Arginine biosynthesis; Purine metabolism; Pyrimidine metabolism; Glycine, serine and threonine metabolism; Monobactam biosynthesis; Lysine biosynthesis; Arginine and proline metabolism; Histidine metabolism; beta-Alanine metabolism; Cyanoamino acid metabolism; D-Amino acid metabolism; Glutathione metabolism; Amino sugar and nucleotide sugar metabolism; Pyruvate metabolism; Glyoxylate and dicarboxylate metabolism; Butanoate metabolism; C5-Branched dibasic acid metabolism; Nicotinate and nicotinamide metabolism; Pantothenate and CoA biosynthesis; Porphyrin metabolism; Nitrogen metabolism
